Organism: Metarhizium anisopliae BRIP 53293. Proteins placed by automatic annotation (unreviewed entries).

Sub-pathway: malonyl-CoA from acetyl-CoA
Step 1 of 1: biotin carboxylase (EC 6.3.4.14); acetyl-CoA carboxylase (EC 6.4.1.2). Genes: H634G_07102 (A0A0D9NUA3)
  N(6)-biotinyl-L-lysyl-[protein] + hydrogencarbonate + ATP = N(6)-carboxybiotinyl-L-lysyl-[protein] + ADP + phosphate + H(+) [RHEA:13501]
  hydrogencarbonate + acetyl-CoA + ATP = malonyl-CoA + ADP + phosphate + H(+) [RHEA:11308]

Pathway: malonyl-CoA biosynthesis (lipid metabolism) in Metarhizium anisopliae BRIP 53293.
